Pathway: Streptomycin biosynthesis - Zhongshania aliphaticivorans
KEGG pathway zal00521
Organism: Zhongshania aliphaticivorans (Prokaryotes > Bacteria > other Gammaproteobacteria > Zhongshania)
Genes are placed on KEGG's reference pathway by orthology. The organism may not use every step.
Only part of this genome's gene assignments is listed here.
Class: Metabolism > Biosynthesis of other secondary metabolites

[dTDP-L-Rha biosynthesis, Glc-1P => dTDP-L-Rha (module M00793, complete in this genome)]
1) D-Glucose 1-phosphate => dTDP-glucose. dTTP + D-Glucose 1-phosphate <=> Diphosphate + dTDP-glucose (R02328, EC 2.7.7.24). Catalysed by glucose-1-phosphate thymidylyltransferase: AZF00_01110, AZF00_02400.
2) dTDP-glucose => dTDP-4-oxo-6-deoxy-D-glucose. dTDP-glucose <=> dTDP-4-oxo-6-deoxy-D-glucose + H2O (R06513, EC 4.2.1.46). Catalysed by dTDP-glucose 4,6-dehydratase: AZF00_01100, AZF00_02395.
3) dTDP-4-oxo-6-deoxy-D-glucose <=> dTDP-4-dehydro-beta-L-rhamnose (R06514, EC 5.1.3.13). Catalysed by dTDP-4-dehydrorhamnose 3,5-epimerase: AZF00_01125, AZF00_02405.
4) dTDP-4-dehydro-beta-L-rhamnose => dTDP-L-rhamnose. dTDP-L-rhamnose + NADP+ <=> dTDP-4-dehydro-beta-L-rhamnose + NADPH + H+ (R02777, EC 1.1.1.133). Catalysed by dTDP-4-dehydrorhamnose reductase: AZF00_01130, AZF00_02285, AZF00_02410.

[Further reactions]
- D-Glucose 1-phosphate <=> D-Glucose 6-phosphate (R08639, EC 5.4.2.2). Catalysed by phosphomannomutase / phosphoglucomutase: AZF00_17705.
- 1D-myo-Inositol 3-phosphate => myo-Inositol. 1D-myo-Inositol 3-phosphate + H2O <=> myo-Inositol + Orthophosphate (R01187, EC 3.1.3.25). Catalysed by myo-inositol-1(or 4)-monophosphatase: AZF00_07415.

[Modules complete in this genome]
- dTDP-L-Rha biosynthesis, Glc-1P => dTDP-L-Rha (M00793)
